Peptidoglycan biosynthesis in Pseudonocardia hierapolitana

Class: Cell wall biogenesis. Proteins placed by automatic annotation (unreviewed entries).

Member: D-alanine--D-alanine ligase (EC 6.3.2.4). Genes: ddl (FHX44_113426, A0A561SRM9), ddl (FHX44_115265, A0A561SWT7)
  2 D-alanine + ATP = D-alanyl-D-alanine + ADP + phosphate + H(+) [RHEA:11224]
Member: UDP-N-acetylmuramate dehydrogenase (EC 1.3.1.98). Genes: murB (FHX44_112679, A0A561SPK2)
  UDP-N-acetyl-alpha-D-muramate + NADP(+) = UDP-N-acetyl-3-O-(1-carboxyvinyl)-alpha-D-glucosamine + NADPH + H(+) [RHEA:12248]
Member: glutamate racemase (EC 5.1.1.3). Genes: murI (FHX44_111976, A0A561SMJ9)
  L-glutamate = D-glutamate [RHEA:12813]
Member: UDP-N-acetylmuramoyl-L-alanine--D-glutamate ligase (EC 6.3.2.9). Genes: murD (FHX44_118457, A0A561T5Y1)
  UDP-N-acetyl-alpha-D-muramoyl-L-alanine + D-glutamate + ATP = UDP-N-acetyl-alpha-D-muramoyl-L-alanyl-D-glutamate + ADP + phosphate + H(+) [RHEA:16429]
Member: UDP-N-acetylglucosamine 1-carboxyvinyltransferase (EC 2.5.1.7). Genes: murA (FHX44_114722, A0A561SVA5)
  phosphoenolpyruvate + UDP-N-acetyl-alpha-D-glucosamine = UDP-N-acetyl-3-O-(1-carboxyvinyl)-alpha-D-glucosamine + phosphate [RHEA:18681]
Member: UDP-N-acetylmuramate--L-alanine ligase (EC 6.3.2.8). Genes: murC (FHX44_118454, A0A561T5W6)
  UDP-N-acetyl-alpha-D-muramate + L-alanine + ATP = UDP-N-acetyl-alpha-D-muramoyl-L-alanine + ADP + phosphate + H(+) [RHEA:23372]
Member: UDP-N-acetylmuramoyl-L-alanyl-D-glutamate--2,6-diaminopimelate ligase (EC 6.3.2.13). Genes: murE (FHX44_118460, A0A561T5W9)
  UDP-N-acetyl-alpha-D-muramoyl-L-alanyl-D-glutamate + meso-2,6-diaminopimelate + ATP = UDP-N-acetyl-alpha-D-muramoyl-L-alanyl-gamma-D-glutamyl-meso-2,6-diaminopimelate + ADP + phosphate + H(+) [RHEA:23676]
Member: UDP-N-acetylmuramoyl-tripeptide--D-alanyl-D-alanine ligase (EC 6.3.2.10). Genes: murF (FHX44_118459, A0A561T5X4)
  D-alanyl-D-alanine + UDP-N-acetyl-alpha-D-muramoyl-L-alanyl-gamma-D-glutamyl-meso-2,6-diaminopimelate + ATP = UDP-N-acetyl-alpha-D-muramoyl-L-alanyl-gamma-D-glutamyl-meso-2,6-diaminopimeloyl-D-alanyl-D-alanine + ADP + phosphate + H(+) [RHEA:28374]
Member: phospho-N-acetylmuramoyl-pentapeptide-transferase (EC 2.7.8.13). Genes: mraY (FHX44_118458, A0A561T5Z1)
  UDP-N-acetyl-alpha-D-muramoyl-L-alanyl-gamma-D-glutamyl-meso-2,6-diaminopimeloyl-D-alanyl-D-alanine + di-trans,octa-cis-undecaprenyl phosphate = di-trans,octa-cis-undecaprenyl diphospho-N-acetyl-alpha-D-muramoyl-L-alanyl-D-glutamyl-meso-2,6-diaminopimeloyl-D-alanyl-D-alanine + UMP [RHEA:28386]
Member: undecaprenyldiphospho-muramoylpentapeptide beta-N-acetylglucosaminyltransferase (EC 2.4.1.227). Genes: murG (FHX44_118455, A0A561T5V7)
  di-trans,octa-cis-undecaprenyl diphospho-N-acetyl-alpha-D-muramoyl-L-alanyl-D-glutamyl-meso-2,6-diaminopimeloyl-D-alanyl-D-alanine + UDP-N-acetyl-alpha-D-glucosamine = di-trans,octa-cis-undecaprenyl diphospho-[N-acetyl-alpha-D-glucosaminyl-(1->4)]-N-acetyl-alpha-D-muramoyl-L-alanyl-D-glutamyl-meso-2,6-diaminopimeloyl-D-alanyl-D-alanine + UDP + H(+) [RHEA:31227]
Other members. Genes: FHX44_112462 (A0A561SNX6), FHX44_112678 (A0A561SPK4), FHX44_112766 (A0A561SPS0), FHX44_117214 (A0A561T2D9), FHX44_117529 (A0A561T390)
